# Base excision repair - Variovorax xiamenensis
KEGG pathway vaw03410
Organism: Variovorax xiamenensis (Prokaryotes > Bacteria > Betaproteobacteria > Variovorax)
Derived from the reference map by orthology, which does not show that the pathway is active here.
Only part of this genome's gene assignments is listed here.
Class: Genetic Information Processing > Replication and repair

Base excision repair (BER) is the predominant DNA damage repair pathway for the processing of small base lesions, derived from oxidation and alkylation damages. BER is normally defined as DNA repair initiated by lesion-specific DNA glycosylases and completed by either of the two sub-pathways: short-patch BER where only one nucleotide is replaced and long-patch BER where 2-13 nucleotides are replaced. Each sub-pathway of BER relies on the formation of protein complexes that assemble at the site of the DNA lesion and facilitate repair in a coordinated fashion. This process of complex formation appears to provide an increase in specificity and efficiency to the BER pathway, thereby facilitating the maintenance of genome integrity by preventing the accumulation of highly toxic repair intermediates.

## Genes
- ligA (SFB74_17360): DNA ligase (NAD+) [K01972; EC 6.5.1.2]
- polA (SFB74_09480): DNA polymerase I [K02335; EC 2.7.7.7]
- mutY (SFB74_27450): A/G-specific adenine glycosylase [K03575; EC 3.2.2.31]
- recJ (SFB74_07275): single-stranded-DNA-specific exonuclease [K07462; EC 3.1.-.-]
- mutM (SFB74_27460): formamidopyrimidine-DNA glycosylase [K10563; EC 3.2.2.23, 4.2.99.18]
- nth (SFB74_17950): endonuclease III [K10773; EC 3.2.2.-, 4.2.99.18]
